# Lysine biosynthesis - Acidovorax carolinensis NA2
KEGG pathway acid00300
Organism: Acidovorax carolinensis NA2 (Prokaryotes > Bacteria > Betaproteobacteria > Acidovorax)
Derived from the reference map by orthology, which does not show that the pathway is active here.
Class: Metabolism > Amino acid metabolism

[Lysine biosynthesis, succinyl-DAP pathway, aspartate => lysine (module M00016, complete in this genome)]
Step 1: L-Aspartate => 4-Phospho-L-aspartate. ATP + L-Aspartate <=> ADP + 4-Phospho-L-aspartate (R00480, EC 2.7.2.4). Catalysed by aspartate kinase: CBP33_06635.
Step 2: 4-Phospho-L-aspartate => L-Aspartate 4-semialdehyde. L-Aspartate 4-semialdehyde + Orthophosphate + NADP+ <=> 4-Phospho-L-aspartate + NADPH + H+ (R02291, EC 1.2.1.11). Catalysed by aspartate-semialdehyde dehydrogenase: CBP33_13695.
Step 3: L-Aspartate 4-semialdehyde => (2S,4S)-4-Hydroxy-2,3,4,5-tetrahydrodipicolinate. L-Aspartate 4-semialdehyde + Pyruvate <=> (2S,4S)-4-Hydroxy-2,3,4,5-tetrahydrodipicolinate + H2O (R10147, EC 4.3.3.7). Catalysed by 4-hydroxy-tetrahydrodipicolinate synthase: CBP33_13075.
Step 4: (2S,4S)-4-Hydroxy-2,3,4,5-tetrahydrodipicolinate => 2,3,4,5-Tetrahydrodipicolinate. 2,3,4,5-Tetrahydrodipicolinate + NAD+ + H2O <=> (2S,4S)-4-Hydroxy-2,3,4,5-tetrahydrodipicolinate + NADH + H+ (R04198, EC 1.17.1.8). Catalysed by 4-hydroxy-tetrahydrodipicolinate reductase: CBP33_17625. Alternatively: 2,3,4,5-Tetrahydrodipicolinate + NADP+ + H2O <=> (2S,4S)-4-Hydroxy-2,3,4,5-tetrahydrodipicolinate + NADPH + H+ (R04199, EC 1.17.1.8). Catalysed by 4-hydroxy-tetrahydrodipicolinate reductase: CBP33_17625.
Step 5: 2,3,4,5-Tetrahydrodipicolinate => N-Succinyl-2-L-amino-6-oxoheptanedioate. Succinyl-CoA + 2,3,4,5-Tetrahydrodipicolinate + H2O <=> CoA + N-Succinyl-2-L-amino-6-oxoheptanedioate (R04365, EC 2.3.1.117). Catalysed by 2,3,4,5-tetrahydropyridine-2,6-dicarboxylate N-succinyltransferase: CBP33_09675.
Step 6: N-Succinyl-2-L-amino-6-oxoheptanedioate <=> N-Succinyl-LL-2,6-diaminoheptanedioate. N-Succinyl-LL-2,6-diaminoheptanedioate + 2-Oxoglutarate <=> N-Succinyl-2-L-amino-6-oxoheptanedioate + L-Glutamate (R04475, EC 2.6.1.17). Catalysed by acetylornithine/N-succinyldiaminopimelate aminotransferase: CBP33_04820; N-succinyldiaminopimelate aminotransferase: CBP33_09680.
Step 7: N-Succinyl-LL-2,6-diaminoheptanedioate => LL-2,6-Diaminoheptanedioate. N-Succinyl-LL-2,6-diaminoheptanedioate + H2O <=> Succinate + LL-2,6-Diaminoheptanedioate (R02734, EC 3.5.1.18). Catalysed by succinyl-diaminopimelate desuccinylase: CBP33_09665.
Step 8: LL-2,6-Diaminoheptanedioate <=> meso-2,6-Diaminoheptanedioate (R02735, EC 5.1.1.7). Catalysed by diaminopimelate epimerase: CBP33_02935.
Step 9: meso-2,6-Diaminoheptanedioate => L-Lysine. meso-2,6-Diaminoheptanedioate <=> L-Lysine + CO2 (R00451, EC 4.1.1.20). Catalysed by diaminopimelate decarboxylase: CBP33_04135, CBP33_17125.

[Further reactions]
- 2-Oxoadipate <=> L-2-Aminoadipate. L-2-Aminoadipate + 2-Oxoglutarate <=> 2-Oxoadipate + L-Glutamate (R01939, EC 2.6.1.39). Catalysed by 2-aminoadipate transaminase: CBP33_07810, CBP33_16185.
- meso-2,6-Diaminoheptanedioate => UDP-N-acetylmuramoyl-L-alanyl-gamma-D-glutamyl-meso-2,6-diaminopimelate. ATP + UDP-N-acetylmuramoyl-L-alanyl-D-glutamate + meso-2,6-Diaminoheptanedioate <=> ADP + Orthophosphate + UDP-N-acetylmuramoyl-L-alanyl-gamma-D-glutamyl-meso-2,6-diaminopimelate (R02788, EC 6.3.2.13). Catalysed by UDP-N-acetylmuramoyl-L-alanyl-D-glutamate--2,6-diaminopimelate ligase: CBP33_03010.
- UDP-N-acetylmuramoyl-L-alanyl-gamma-D-glutamyl-meso-2,6-diaminopimelate => UDP-N-acetylmuramoyl-L-alanyl-D-glutamyl-6-carboxy-L-lysyl-D-alanyl-D-alanine. ATP + UDP-N-acetylmuramoyl-L-alanyl-gamma-D-glutamyl-meso-2,6-diaminopimelate + D-Alanyl-D-alanine <=> ADP + Orthophosphate + UDP-N-acetylmuramoyl-L-alanyl-D-glutamyl-6-carboxy-L-lysyl-D-alanyl-D-alanine (R04617, EC 6.3.2.10). Catalysed by UDP-N-acetylmuramoyl-tripeptide--D-alanyl-D-alanine ligase: CBP33_03015.
- L-Homoserine <=> L-Aspartate 4-semialdehyde. L-Homoserine + NAD+ <=> L-Aspartate 4-semialdehyde + NADH + H+ (R01773, EC 1.1.1.3). Catalysed by homoserine dehydrogenase: CBP33_13590.
- L-Homoserine <=> L-Aspartate 4-semialdehyde. L-Homoserine + NADP+ <=> L-Aspartate 4-semialdehyde + NADPH + H+ (R01775, EC 1.1.1.3). Catalysed by homoserine dehydrogenase: CBP33_13590.

[Modules complete in this genome]
- Lysine biosynthesis, succinyl-DAP pathway, aspartate => lysine (M00016)
